# Chromatin organisation > post-translational histone modification > histone lysine methylation > AOD group histone demethylase activities > lysine-specific demethylase (LDL3)

Organism: Setaria italica
Source: MapMan bin assignment (PLAZA 5.0)

Genes assigned to this bin (1):
- Seita.9G344900

Identifier: 12.3.3.7.2
Parent bin: Chromatin organisation > post-translational histone modification > histone lysine methylation > AOD group histone demethylase activities
